One subsystem of EMBL GEMs Thermobaculum terrenum ATCC BAA 798, a genome-scale metabolic model of Thermobaculum terrenum ATCC BAA 798: 4 reactions and 3 genes.
The model file names no subsystems; reactions are grouped by the subsystem or pathway that their identifiers have in BiGG, VMH, KEGG or MetaCyc, so a group may be only a fragment of its pathway.

1. Galactose 1 phosphate uridylyltransferase, EC 2.7.7.64
   Alpha-D-Galactose 1-phosphate + H+ + UTP ⇌ Diphosphate + UDPgalactose  (cytosol)
   Genes: WP_012874508.1

2. Raffinose galactohydrolase, EC 3.2.1.22
   H2O + Raffinose → D-Galactose + Sucrose  (cytosol)
   Genes: WP_012876364.1

3. Beta-glucuronidase (tryptophanyl)
   H2O + Tryptophanyl-beta-D-glucuronide → D-Glucuronate + H+ + L-Tryptophan  (cytosol)
   Genes: WP_012874386.1

4. Glucuronosyltransferase (tryptophanyl)
   L-Tryptophan + UDP-D-glucuronate ⇌ UDP + Tryptophanyl-beta-D-glucuronide  (cytosol)

Genes: WP_012874508.1, WP_012874386.1, WP_012876364.1

Subsystem: Galactose metabolism